Upstream protein: Mecp2
Organism: Rattus norvegicus (translated from human by orthology)
Modification: phosphorylation
Evidence: text mining, prediction, high-throughput screens or automatic expansion of pathway diagrams; not curated as such by hand; the effect may be indirect
Protein name: Methyl-CpG-binding protein 2

Proteins and sites reported downstream:
- Mecp2: Ser421 [REACH; PMID 25568644]; Ser424 [REACH; PMID 25568644]